# carnitine palmitoyltransferase I deficiency pathway

Organism: Canis lupus familiaris
Source: Rat Genome Database Pathway Ontology annotations
Evidence codes: ISO sequence orthology

An autosomal recessive disorder resulting from alterations in long chain fatty acid oxidation due to defects in the carnitine palmitoyltransferase 1A (CPT1A) enzyme.

Genes annotated directly: ISO from SMPDB (14):
ACAT1, ECHS1, ACADS, CPT2, ACAA2, ACSL1, ACADSB, GCDH, ACADVL, ACADL, CPT1A, HADHB, ACADM, HADHA

Identifier: PW:0002574
Synonyms: carnitine palmitoyl transferase deficiency type I pathway
Parent terms: is a inborn error of lipid metabolism pathway; is a hypoglycemia pathway
